Arginine and proline metabolism - Enterococcus rotai
KEGG pathway erx00330
Organism: Enterococcus rotai (Prokaryotes > Bacteria > Bacilli > Enterococcus)
Genes are placed on KEGG's reference pathway by orthology. The organism may not use every step.
Only part of this genome's gene assignments is listed here.
Class: Metabolism > Amino acid metabolism

[Reactions]
* L-Glutamyl 5-phosphate => L-Glutamate 5-semialdehyde. L-Glutamate 5-semialdehyde + Orthophosphate + NADP+ <=> L-Glutamyl 5-phosphate + NADPH + H+ (R03313, EC 1.2.1.41). Catalysed by glutamate-5-semialdehyde dehydrogenase: proA (ATZ35_04840).

[Modules complete in this genome]
* Proline biosynthesis, glutamate => proline (M00015)
